One subsystem of EMBL GEMs Aquimixticola soesokkakensis CECT 8620, a genome-scale metabolic model of Aquimixticola soesokkakensis CECT 8620: 8 reactions and 6 genes.
The model file names no subsystems; reactions are grouped by the subsystem or pathway that their identifiers have in BiGG, VMH, KEGG or MetaCyc, so a group may be only a fragment of its pathway.

- 3-(4-Hydroxyphenyl)pyruvate + O2 => CO2 + Homogentisate in the cytosol. 4 Hydroxyphenylpyruvateoxygen oxidoreductase (EC 1.13.11.27), no gene assigned.
- O2 + Homogentisate => H+ + 4 Maleylacetoacetate in the cytosol. Homogentisateoxygen 1 2 oxidoreductase  decyclizing (EC 1.13.11.5), encoded by WP_085837091.1.
- 4 Maleylacetoacetate => 4 Fumarylacetoacetate in the cytosol. Maleylacetoacetate isomerase (EC 5.2.1.2), encoded by WP_085837090.1.
- H2O + 4 Fumarylacetoacetate => Acetoacetate + Fumarate + H+ in the cytosol. Fumarylacetoacetase (EC 3.7.1.2), encoded by WP_085837092.1.
- H2O + NAD+ + 2-Hydroxy-5-carboxymethylmuconate-Semialdehyde => 2 H+ + NADH + 5-Carboxymethyl-2-hydroxymuconate in the cytosol. 4 carboxy 2 hydroxymuconate 6 semialdehyde dehydrogenase (EC 1.2.1.60), no gene assigned.
- 5-Carboxymethyl-2-hydroxymuconate => 5-Carboxy-2-oxohept-3-enedioate in the cytosol. 5 carboxymethyl 2 hydroxymuconate delta isomerase (EC 5.3.3.10), no gene assigned.
- 2-Hydroxyhepta-2-4-dienedioate <=> 2-Oxohept-3-ene-1,7-dioate in the cytosol. 2-hydroxyhepta-2,4-diene-1,7-dioate isomerase, encoded by WP_085835387.1 or WP_085837441.1.
- H2O + 2-Oxohept-3-ene-1,7-dioate => 2,4-Dihydroxyhept-2-enedioate in the cytosol. 2-oxo-hept-3-ene-1,7-dioate hydratase (EC 4.2.1.-), encoded by WP_085837627.1.

Genes: WP_085837092.1, WP_085837091.1, WP_085835387.1, WP_085837441.1, WP_085837090.1, WP_085837627.1

Subsystem: Tyrosine metabolism